DNA replication in Westerdykella ornata

Class: Genetic information processing. Proteins placed by automatic annotation (unreviewed entries).

Member: ribonucleoside-diphosphate reductase (EC 1.17.4.1). Genes: EI97DRAFT_430692 (A0A6A6JSS2)
  a 2'-deoxyribonucleoside 5'-diphosphate + [thioredoxin]-disulfide + H2O = a ribonucleoside 5'-diphosphate + [thioredoxin]-dithiol [RHEA:23252]
